Protoporphyrin-IX biosynthesis in Chitinophaga tropicalis

Class: Porphyrin-containing compound metabolism. Proteins placed by automatic annotation (unreviewed entries).

Sub-pathway: 5-aminolevulinate from L-glutamyl-tRNA(Glu)
Step 1 of 2: glutamyl-tRNA reductase (EC 1.2.1.70). Genes: hemA (GO493_25260, A0A7K1UBB8)
  (S)-4-amino-5-oxopentanoate + tRNA(Glu) + NADP(+) = L-glutamyl-tRNA(Glu) + NADPH + H(+) [RHEA:12344]
Step 2 of 2: glutamate-1-semialdehyde 2,1-aminomutase (EC 5.4.3.8). Genes: hemL (GO493_25230, A0A7K1UBF1)
  (S)-4-amino-5-oxopentanoate = 5-aminolevulinate [RHEA:14265]

Sub-pathway: coproporphyrinogen-III from 5-aminolevulinate
Step 1 of 4: porphobilinogen synthase (EC 4.2.1.24). Genes: hemB (GO493_25235, A0A7K1UB31)
  2 5-aminolevulinate = porphobilinogen + 2 H2O + H(+) [RHEA:24064]
Step 4 of 4: uroporphyrinogen decarboxylase (EC 4.1.1.37). Genes: hemE (GO493_25245, A0A7K1UB57)
  uroporphyrinogen III + 4 H(+) = coproporphyrinogen III + 4 CO2 [RHEA:19865]

Sub-pathway: protoporphyrinogen-IX from coproporphyrinogen-III (AdoMet route)
Step 1 of 1: coproporphyrinogen dehydrogenase (EC 1.3.98.3). Genes: hemN (GO493_02310, A0A7K1TY98)
  coproporphyrinogen III + 2 S-adenosyl-L-methionine = protoporphyrinogen IX + 2 5'-deoxyadenosine + 2 L-methionine + 2 CO2 [RHEA:15425]
